Glutathione metabolism in Hymenobacter gummosus

Class: Sulfur metabolism. Proteins placed by automatic annotation (unreviewed entries).

Member: glutathione gamma-glutamate hydrolase (EC 3.4.19.13); gamma-glutamyltransferase (EC 2.3.2.2). Genes: ggt (EJV47_21580, A0A431TXL1)
  glutathione + H2O = L-cysteinylglycine + L-glutamate [RHEA:28807]
  an N-terminal (5-L-glutamyl)-[peptide] + an alpha-amino acid = 5-L-glutamyl amino acid + an N-terminal L-alpha-aminoacyl-[peptide] [RHEA:23904]
  an S-substituted glutathione + H2O = an S-substituted L-cysteinylglycine + L-glutamate [RHEA:59468]
